Bifidobacterium pseudocatenulatum DFI.7.61

Carbohydrate-active enzymes of this genome, by CAZy family (locus or protein name [GenBank protein]).
Taxonomy ID: 28026
Lineage: cellular organisms; Bacteria; Bacillati; Actinomycetota; Actinomycetes; Bifidobacteriales; Bifidobacteriaceae; Bifidobacterium
Glycoside Hydrolases (GH) in 61 proteins; GlycosylTransferases (GT) in 28 proteins; Carbohydrate Esterases (CE) in 2 proteins; Carbohydrate-Binding Modules (CBM) in 14 proteins

GH2 (3): V3C17_08810 [WVP40167.1]; V3C17_08820 [WVP40168.1]; V3C17_09270 [WVP40243.1]
GH3 (5): V3C17_03590 [WVP40911.1]; V3C17_09315 [WVP40248.1]; V3C17_09235 [WVP40236.1]; V3C17_07075 [WVP39859.1]; V3C17_07125 [WVP39869.1]
GH5 (2): V3C17_07160 [WVP39874.1]; V3C17_07150 [WVP39872.1]
GH8 (2): V3C17_01585 [WVP40546.1]; V3C17_02280 [WVP40674.1]
GH10+CBM9 (1): V3C17_02285 [WVP40675.1]
GH13 (6): V3C17_08935 [WVP40187.1]; V3C17_08270 [WVP40070.1]; V3C17_00315 (GtfA) [WVP40319.1]; V3C17_00325 [WVP40321.1]; V3C17_09005 [WVP40197.1]; V3C17_01330 [WVP40501.1]
GH13+CBM41+CBM41+CBM48+GH13 (1): V3C17_04340 (PulA) [WVP41055.1]
GH18+CBM5 (1): V3C17_08750 [WVP40156.1]
GH20 (1): V3C17_08775 [WVP40160.1]
GH25 (1): V3C17_08560 [WVP40123.1]
GH25+CBM50 (1): V3C17_04200 [WVP41028.1]
GH26 (1): V3C17_08845 [WVP40172.1]
GH27 (1): V3C17_08670 (fragment) [WVP40141.1]
GH30 (1): V3C17_07180 [WVP39878.1]
GH31 (2): V3C17_07670 [WVP39965.1]; V3C17_07605 [WVP39953.1]
GH32 (1): V3C17_06840 [WVP39817.1]
GH36 (2): V3C17_09035 [WVP40203.1]; V3C17_08680 [WVP40143.1]
GH42 (3): V3C17_07940 [WVP40010.1]; V3C17_02585 [WVP40731.1]; V3C17_07195 [WVP39881.1]
GH43 (6): V3C17_00760 [WVP40400.1]; V3C17_00770 [WVP40402.1]; V3C17_00630 [WVP40376.1]; V3C17_02350 [WVP40687.1]; V3C17_00790 [WVP40406.1]; V3C17_00750 [WVP40399.1]
GH43+CBM91 (5): V3C17_01575 [WVP40544.1]; V3C17_02375 [WVP40692.1]; V3C17_01590 [WVP40547.1]; V3C17_07155 [WVP39873.1]; V3C17_02270 [WVP40672.1]
GH51 (2): V3C17_08665 [WVP40140.1]; V3C17_07165 [WVP39875.1]
GH77 (2): V3C17_08905 (MalQ) [WVP40182.1]; V3C17_01630 (MalQ) [WVP40554.1]
GH78 (1): V3C17_07095 [WVP39863.1]
GH120 (2): V3C17_01580 [WVP40545.1]; V3C17_02265 [WVP40671.1]
GH121 (1): V3C17_00625 (Hypba2) [WVP40375.1]
GH127 (1): V3C17_00620 [WVP40374.1]
GH146 (1): V3C17_00800 (fragment) [WVP40408.1]
GH172 (1): V3C17_08715 [WVP41212.1]
GHnc (1): V3C17_07570 [WVP39946.1]
GT2 (12): V3C17_07775 [WVP39978.1]; V3C17_02165 [WVP40652.1]; V3C17_08505 [WVP40113.1]; V3C17_05725 [WVP39619.1]; V3C17_07745 [WVP41202.1]; V3C17_07810 [WVP39985.1]; V3C17_07765 [WVP39976.1]; V3C17_08530 [WVP41211.1]; V3C17_00545 [WVP40359.1]; V3C17_02175 [WVP40654.1]; V3C17_08740 (fragment) [WVP40154.1]; V3C17_08745 (fragment) [WVP40155.1]
GT4 (8): V3C17_02130 (PelF) [WVP40645.1]; V3C17_02910 [WVP40788.1]; V3C17_07785 [WVP39980.1]; V3C17_07800 [WVP39983.1]; V3C17_07780 [WVP39979.1]; V3C17_07795 [WVP39982.1]; V3C17_04585 (GlgA) [WVP41099.1]; V3C17_07790 [WVP39981.1]
GT28 (1): V3C17_06520 [WVP39759.1]
GT35 (1): V3C17_00120 [WVP40286.1]
GT51 (2): V3C17_00805 [WVP40409.1]; V3C17_07510 [WVP39935.1]
GT119 (2): V3C17_06525 [WVP39760.1]; V3C17_00175 [WVP40296.1]
GT122 (1): V3C17_07835 [WVP39990.1]
GTnc (1): V3C17_03695 [WVP40930.1]
CE9 (1): V3C17_08765 [WVP41213.1]
CE20 (1): V3C17_02380 [WVP40693.1]
CBM48+GH13 (3): V3C17_03730 (GlgB) [WVP40937.1]; V3C17_01645 (GlgX) [WVP40557.1]; V3C17_03885 (GlgX) [WVP40967.1]
CBM50 (1): V3C17_06585 [WVP41193.1]